Organism: Venustampulla echinocandica. Proteins placed by automatic annotation (unreviewed entries).

Other members. Genes: BP5553_05386 (A0A370TR06)

Pathway: iron-sulfur cluster biosynthesis (cofactor biosynthesis) in Venustampulla echinocandica.
